L-phenylalanine degradation in Caulobacter mirabilis

Class: Amino-acid degradation. Proteins placed by automatic annotation (unreviewed entries).

Sub-pathway: acetoacetate and fumarate from L-phenylalanine
Step 1 of 6: phenylalanine 4-monooxygenase (EC 1.14.16.1). Genes: CSW64_13735 (A0A2D2AZP5)
  (6R)-L-erythro-5,6,7,8-tetrahydrobiopterin + L-phenylalanine + O2 = (4aS,6R)-4a-hydroxy-L-erythro-5,6,7,8-tetrahydrobiopterin + L-tyrosine [RHEA:20273]
